One subsystem of EMBL GEMs Labrenzia alba CECT 5095, a genome-scale metabolic model of Labrenzia alba CECT 5095: 12 reactions and 27 genes.
The model file names no subsystems; reactions are grouped by the subsystem or pathway that their identifiers have in BiGG, VMH, KEGG or MetaCyc, so a group may be only a fragment of its pathway.

1. Alanyl aminopeptidase (cys-gly), EC 3.4.13.18
   Cys-Gly + H2O -> L-Cysteine + Glycine  (cytosol)
   Genes: WP_055112169.1 or WP_055118575.1 or WP_082442974.1

2. Cysteine synthase  Thiosulfate, EC 2.5.1.47, 2.5.1.49, 4.2.99.8
   O-Acetyl-L-serine + Reduced thioredoxin + Thiosulfate <-> Acetate + L-Cysteine + H+ + Sulfite + Oxidized thioredoxin  (cytosol)
   Genes: WP_055115400.1

3. Cysteine Desulfhydrase, EC 4.4.1.8
   L-Cysteine + H2O -> Hydrogen sulfide + Ammonium + Pyruvate  (cytosol)
   Genes: WP_055118312.1 or WP_055118507.1 or WP_055121264.1 or WP_055391806.1

4. Cysteine synthase, EC 2.5.1.65
   O-Acetyl-L-serine + Hydrogen sulfide -> Acetate + L-Cysteine + H+  (cytosol)
   Genes: WP_055114881.1 or WP_055115400.1 or ACO6TI_RS17220 or ACO6TI_RS19830 or WP_055121278.1 or WP_082442813.1

5. Cysteine synthase, EC 2.5.1.47, 2.5.1.65
   O-Acetyl-L-serine + Hydrogen sulfide -> Acetate + L-Cysteine  (cytosol)
   Genes: WP_055115400.1

6. Sulfate adenyltransferase, EC 2.7.7.4
   ATP + GTP + H2O + Sulfate -> Adenosine 5'-phosphosulfate + GDP + Phosphate + Diphosphate  (cytosol)
   Genes: tuf or (WP_055112063.1 and WP_055112712.1)

7. Adenylyl-sulfate kinase, EC 2.7.1.25
   Adenosine 5'-phosphosulfate + ATP -> ADP + H+ + 3'-Phosphoadenylyl sulfate  (cytosol)
   Genes: ACO6TI_RS16505

8. Phosphoadenylyl-sulfate reductase (thioredoxin), EC 1.8.4.8
   3'-Phosphoadenylyl sulfate + Reduced thioredoxin -> 2 H+ + Adenosine 3',5'-bisphosphate + Sulfite + Oxidized thioredoxin  (cytosol)
   Genes: trxA or ACO6TI_RS11675

9. 3',5'-bisphosphate nucleotidase, EC 3.1.3.7
   H2O + Adenosine 3',5'-bisphosphate -> AMP + Phosphate  (cytosol)
   Genes: WP_055111142.1 or WP_055112061.1 or surE

10. Phosphoadenylyl-sulfate reductase (glutaredoxin), EC 1.8.4.8
   Glutaredoxin (reduced) + 3'-Phosphoadenylyl sulfate -> Glutaredoxin (oxidized) + 2 H+ + Adenosine 3',5'-bisphosphate + Sulfite  (cytosol)
   Genes: grxC or grxD

11. Serine O-acetyltransferase, EC 2.3.1.30
   Acetyl-CoA + L-Serine <-> O-Acetyl-L-serine + CoA  (cytosol)
   Genes: cysE

12. O-acetyl-L-serine sulfhydrylase, EC 2.5.1.47
   O-Acetyl-L-serine + Thiosulfate -> Acetate + S-Sulfo-L-cysteine  (cytosol)
   Genes: WP_055113362.1 or WP_055113768.1 or WP_055115400.1 or WP_082442813.1

Subsystem: Cysteine Metabolism